A KEGG organism pathway
Organism: Fluviibacter phosphoraccumulans (Prokaryotes > Bacteria > Betaproteobacteria > Fluviibacter)
Derived from the reference map by orthology, which does not show that the pathway is active here.

[Reactions]
1-Acyl-sn-glycerol 3-phosphate => Phosphatidate. Phosphatidate + CoA <=> 1-Acyl-sn-glycerol 3-phosphate + Acyl-CoA (R02241, EC 2.3.1.51). Catalysed by 1-acyl-sn-glycerol-3-phosphate acyltransferase: SHINM1_000740, SHINM1_021450.
Acyl phosphate + sn-Glycerol 3-phosphate => 1-Acyl-sn-glycerol 3-phosphate. Acyl phosphate + sn-Glycerol 3-phosphate <=> 1-Acyl-sn-glycerol 3-phosphate + Orthophosphate (R12241, EC 2.3.1.275). Catalysed by acyl phosphate:glycerol-3-phosphate acyltransferase: plsY (SHINM1_001140).
1,2-Diacyl-sn-glycerol => Phosphatidate. ATP + 1,2-Diacyl-sn-glycerol <=> ADP + Phosphatidate (R02240, EC 2.7.1.107). Catalysed by diacylglycerol kinase (ATP): SHINM1_012960.
1,2-Diacyl-sn-glycerol => 1,2-Diacyl-3-alpha-D-glucosyl-sn-glycerol. UDP-glucose + 1,2-Diacyl-sn-glycerol <=> UDP + 1,2-Diacyl-3-alpha-D-glucosyl-sn-glycerol (R10850, EC 2.4.1.337). Catalysed by 1,2-diacylglycerol 3-alpha-glucosyltransferase/glucuronosyltransferase: SHINM1_012950.
Glycerol <=> D-Glyceraldehyde. Glycerol + NADP+ <=> D-Glyceraldehyde + NADPH + H+ (R01041, EC 1.1.1.2). Catalysed by alcohol dehydrogenase (NADP+): SHINM1_001030.
Acyl-[acyl-carrier protein] => Acyl phosphate. Acyl-[acyl-carrier protein] + Orthophosphate <=> Acyl phosphate + Acyl-carrier protein (R12240, EC 2.3.1.274). Catalysed by phosphate acyltransferase: plsX (SHINM1_009690).

[Compounds on the reference map, across all species]
UDP-glucose; Acyl-CoA; sn-Glycerol 3-phosphate; D-Glucose 1-phosphate; Glycerone phosphate; Glycerol; Fatty acid; Acyl-[acyl-carrier protein]; Glycerone; 3-Phospho-D-glycerate; D-Glycerate; Phosphatidate; Triacylglycerol; D-Glyceraldehyde; 2-Phospho-D-glycerate; 1,2-Diacyl-sn-glycerol; 1-Acyl-sn-glycerol 3-phosphate; 3-Hydroxypropanal; 1-Acylglycerol; Acyl phosphate; Propane-1,3-diol; 1,2-Diacyl-3-beta-D-galactosyl-sn-glycerol; 3-D-Glucosyl-1,2-diacylglycerol; 2-Acyl-3-O-(beta-D-galactosyl)-sn-glycerol; 1,2-Diacyl-3-[3-(alpha-D-N-acetylneuraminyl)-beta-D-galactosyl]-sn-glycerol; 3-beta-D-Galactosyl-sn-glycerol; Digalactosyl-diacylglycerol; Acyl1-monogalactosyl-diacylglycerol; Diglucosyldiacylglycerol; Glycerophosphoglycoglycerolipid; Lipoteichoic acid; 1,2-Diacyl-3-alpha-D-glucosyl-sn-glycerol; alpha-Kojibiosyldiacylglycerol; UDP-6-sulfoquinovose; Sulfoquinovosyldiacylglycerol; Glycerophosphoglycoglycerolipid; Lipoteichoic acid; 1,2-Diacyl-3-O-[beta-D-galactosyl-(1->6)-beta-D-galactosyl]-sn-glycerol

This pathway is Glycerolipid metabolism - Fluviibacter phosphoraccumulans.
KEGG pathway fpho00561
Class: Metabolism > Lipid metabolism

[Related pathways]
Glycolysis / Gluconeogenesis; Fatty acid degradation; Glycerophospholipid metabolism
